Organism: Halobacillus litoralis. Proteins placed by automatic annotation (unreviewed entries).

Sub-pathway: L-ectoine from L-aspartate 4-semialdehyde
Step 1 of 3: diaminobutyrate--2-oxoglutarate transaminase (EC 2.6.1.76). Genes: ectB (HLI_19895, A0A410MI23), HLI_20500 (A0A410MIA4), GLV98_10540 (A0A845E6X9)
  L-2,4-diaminobutanoate + 2-oxoglutarate = L-aspartate 4-semialdehyde + L-glutamate [RHEA:11160]
Step 2 of 3: diaminobutyrate acetyltransferase (EC 2.3.1.178). Genes: ectA (HLI_19890, A0A410MI34)
  L-2,4-diaminobutanoate + acetyl-CoA = (2S)-4-acetamido-2-aminobutanoate + CoA + H(+) [RHEA:16901]
Step 3 of 3: ectoine synthase (EC 4.2.1.108). Genes: ectC (HLI_19900, A0A410MHV1), ectC (GLV98_02470, A0A845DYA3)
  (2S)-4-acetamido-2-aminobutanoate = L-ectoine + H2O [RHEA:17281]

Pathway: ectoine biosynthesis (amine and polyamine biosynthesis) in Halobacillus litoralis.
